L-methionine biosynthesis via de novo pathway in Streptomyces uncialis

Class: Amino-acid biosynthesis. Proteins placed by automatic annotation (unreviewed entries).

Sub-pathway: L-homoserine from L-aspartate
Step 1 of 3: aspartate kinase (EC 2.7.2.4). Genes: AB852_02570 (A0A1Q4VD96)
  L-aspartate + ATP = 4-phospho-L-aspartate + ADP [RHEA:23776]
Step 2 of 3: aspartate-semialdehyde dehydrogenase (EC 1.2.1.11). Genes: asd (AB852_31795, A0A1Q4UZP1), asd (AB852_02575, A0A1Q4VCX0)
  L-aspartate 4-semialdehyde + phosphate + NADP(+) = 4-phospho-L-aspartate + NADPH + H(+) [RHEA:24284]
Step 3 of 3: homoserine dehydrogenase (EC 1.1.1.3). Genes: AB852_08055 (A0A1Q4VGD1)
  L-homoserine + NAD(+) = L-aspartate 4-semialdehyde + NADH + H(+) [RHEA:15757]
  L-homoserine + NADP(+) = L-aspartate 4-semialdehyde + NADPH + H(+) [RHEA:15761]

Sub-pathway: L-methionine from L-homocysteine (MetE route)
Step 1 of 1: 5-methyltetrahydropteroyltriglutamate--homocysteine S-methyltransferase (EC 2.1.1.14). Genes: metE (AB852_10560, A0A1Q4V9W7)
  5-methyltetrahydropteroyltri-L-glutamate + L-homocysteine = tetrahydropteroyltri-L-glutamate + L-methionine [RHEA:21196]

Sub-pathway: L-methionine from L-homocysteine (MetH route)
Step 1 of 1: methionine synthase (EC 2.1.1.13). Genes: AB852_23790 (A0A1Q4V4C0)
  (6S)-5-methyl-5,6,7,8-tetrahydrofolate + L-homocysteine = (6S)-5,6,7,8-tetrahydrofolate + L-methionine [RHEA:11172]

Sub-pathway: O-acetyl-L-homoserine from L-homoserine
Step 1 of 1: homoserine O-acetyltransferase (EC 2.3.1.31). Genes: metXA (AB852_25105, A0A1Q4V3K1)
  L-homoserine + acetyl-CoA = O-acetyl-L-homoserine + CoA [RHEA:13701]
